Path2Models BMID000000141058: Reactions with no subsystem (part 2 of 7)
Organism: Burkholderia glumae (strain BGR1)
1009 reactions and 855 genes.

137. MNXR37816_i, EC 2.1.1.131
   H(+) + S-adenosyl-L-methionine + cobalt-precorrin-3 <-> S-adenosyl-L-homocysteine + cobalt-precorrin-4  (intracellular)
   Genes: MetaCyc_GJI5_214_MONOMER or MetaCyc_GJI5_1881_MONOMER

138. MNXR37817_i, EC 2.1.1.133
   S-adenosyl-L-homocysteine + cobalt-precorrin-5A <-> S-adenosyl-L-methionine + cobalt-precorrin-4  (intracellular)
   Genes: MetaCyc_GJI5_1875_MONOMER

139. MNXR36765_i, EC 2.1.1.131
   2 H(+) + precorrin-4(8-) + S-adenosyl-L-homocysteine <-> S-adenosyl-L-methionine + precorrin-3B  (intracellular)
   Genes: MetaCyc_GJI5_1881_MONOMER

140. MNXR37261_i, EC 1.14.13.83
   H2O + NAD(+) + precorrin-3B <-> H(+) + NADH(2-) + precorrin-3A(7-) + dioxygen  (intracellular)

141. MNXR62331_i, EC 1.2.1.27
   H(+) + NADH(2-) + bicarbonate + propanoyl-CoA <-> CoA + H2O + NAD(+) + (S)-methylmalonate semialdehyde  (intracellular)

142. RXN-14056
   (R)-methylmalonate-semialdehyde <-> (S)-methylmalonate semialdehyde  (intracellular)

143. NADH:trimethylamine-N-oxide oxidoreductase (MNXR7315_i), EC 1.6.6.9, 1.7.2.3
   H2O + trimethylamine + NAD(+) <-> 2 H(+) + NADH(2-) + trimethylamine N-oxide  (intracellular)
   Genes: MetaCyc_GJI5_3677_MONOMER or MetaCyc_GJI5_304_MONOMER

144. MNXR22320_i, EC 1.1.1.35
   H(+) + NADH(2-) + 3,24-dioxocholest-4-en-26-oyl-CoA <-> NAD(+) + 24-hydroxy-3-oxocholest-4-en-26-oyl-CoA  (intracellular)
   Genes: MetaCyc_GJI5_4112_MONOMER or MetaCyc_GJI5_2962_MONOMER

145. MNXR22319_i, EC 4.2.1.-
   H2O + 3-oxocholest-4,24-dien-26-oyl-CoA <-> 24-hydroxy-3-oxocholest-4-en-26-oyl-CoA  (intracellular)

146. MNXR37199_i, EC 1.1.1.18
   H(+) + NADH(2-) + 2D-2,3,5/4,6-pentahydroxycyclohexanone <-> myo-inositol + NAD(+)  (intracellular)
   Genes: MetaCyc_GJI5_2239_MONOMER or MetaCyc_GJI5_2240_MONOMER

147. MNXR62244_i, EC 3.1.3.25
   myo-inositol + phosphate <-> 1D-myo-inositol (5)-monophosphate + H2O  (intracellular)
   Genes: MetaCyc_GJI5_1087_MONOMER

148. MNXR58022_i, EC 3.1.3.25
   H2O + 1D-myo-inositol 6-phosphate(2-) <-> myo-inositol + phosphate  (intracellular)
   Genes: MetaCyc_GJI5_1087_MONOMER

149. MNXR37344_i, EC 3.1.3.25
   H2O + myo-inositol monophosphate <-> myo-inositol + phosphate  (intracellular)
   Genes: MetaCyc_GJI5_1087_MONOMER

150. MNXR63326_i
   H2O + 1D-myo-inositol (2) monophosphate <-> myo-inositol + phosphate  (intracellular)

151. MNXR62429_i, EC 1.1.1.35
   H(+) + NADH(2-) + acetoacetyl-CoA <-> (S)-3-hydroxybutanoyl-CoA(4-) + NAD(+)  (intracellular)
   Genes: MetaCyc_GJI5_2962_MONOMER

152. MNXR61626_i, EC 1.1.1.157
   H(+) + NADPH + acetoacetyl-CoA <-> (S)-3-hydroxybutanoyl-CoA(4-) + NADP(+)  (intracellular)
   Genes: MetaCyc_GJI5_4112_MONOMER

153. MNXR32947_i, EC 1.1.1.213, 1.1.1.270, 1.1.1.50, 1.1.1.53, 1.3.1.20
   H(+) + NADPH + 17beta-hydroxy-5alpha-androstan-3-one <-> NADP(+) + 5alpha-androstane-3alpha,17beta-diol  (intracellular)
   Genes: MetaCyc_GJI5_4157_MONOMER

154. RXN-14050
   1-pyrroline-3-hydroxy-5-carboxylate + NADP(+) + 2 H2O <-> NADPH + H(+) + 4-hydroxy-L-glutamate: C5H8NO5  (intracellular)
   Genes: MetaCyc_GJI5_85_MONOMER or MetaCyc_GJI5_1563_MONOMER or MetaCyc_GJI5_2112_MONOMER

155. MNXR61889_i, EC 1.1.1.-
   H(+) + 3-oxo-cholyl-CoA + NADPH <-> choloyl-CoA + NADP(+)  (intracellular)
   Genes: MetaCyc_GJI5_4157_MONOMER

156. MNXR22342_i, EC 1.1.1.145
   H(+) + NADPH + 3-[(3aS,4S,7aS)-7a-methyl-1,5-dioxo-octahydro-1H-inden-4-yl]propanoyl-CoA <-> 5-hydroxy-3-[(3aS,4S,5R,7aS)-7a-methyl-1,5-dioxo-octahydro-1H-inden-4-yl]propanoyl-CoA + NADP(+)  (intracellular)
   Genes: MetaCyc_GJI5_1023_MONOMER

157. MNXR62680_i, EC 1.3.99.-
   AH2 + (2E)-3-[(3aS,4S,5R,7aS)-5-hydroxy-7a-methyl-1-oxo-octahydro-1H-inden-4-yl]prop-2-enoyl-CoA <-> 5-hydroxy-3-[(3aS,4S,5R,7aS)-7a-methyl-1,5-dioxo-octahydro-1H-inden-4-yl]propanoyl-CoA + an oxidized electron acceptor  (intracellular)
   Genes: MetaCyc_GJI5_2625_MONOMER

158. MNXR63686_i, EC 1.1.1.-
   H(+) + 2-dehydro-L-idonate + AH2 <-> L-sorbosone 2,6-lactone + H2O + an oxidized electron acceptor  (intracellular)
   Genes: MetaCyc_GJI5_3813_MONOMER or MetaCyc_GJI5_925_MONOMER

159. MNXR63616_i
   L-xylo-hexos-2-ulose <-> L-sorbosone 2,6-lactone  (intracellular)

160. MNXR62671_i, EC 1.3.99.-
   AH2 + 3-oxocholest-4,24-dien-26-oyl-CoA <-> 3-oxocholest-4-en-26-oyl-CoA + an oxidized electron acceptor  (intracellular)

161. MNXR62670_i, EC 6.2.1.3
   2 H(+) + 3-oxocholest-4-en-26-oate + CoA + ATP <-> diphosphate(3-) + AMP + 3-oxocholest-4-en-26-oyl-CoA  (intracellular)
   Genes: MetaCyc_GJI5_4126_MONOMER or MetaCyc_GJI5_4657_MONOMER or MetaCyc_GJI5_4705_MONOMER or MetaCyc_GJI5_467_MONOMER or MetaCyc_GJI5_1406_MONOMER or MetaCyc_GJI5_1942_MONOMER or MetaCyc_GJI5_2344_MONOMER

162. MNXR61858_i, EC 6.2.1.3
   diphosphate(3-) + AMP + a 2,3,4-saturated fatty acyl CoA <-> CoA + ATP + a 2,3,4-saturated fatty acid  (intracellular)
   Genes: MetaCyc_GJI5_4126_MONOMER or MetaCyc_GJI5_4657_MONOMER or MetaCyc_GJI5_4705_MONOMER or MetaCyc_GJI5_467_MONOMER or MetaCyc_GJI5_1406_MONOMER or MetaCyc_GJI5_1942_MONOMER or MetaCyc_GJI5_2344_MONOMER

163. MNXR64144_i, EC 1.2.1.-
   H2O + fatty aldehyde + NAD(+) <-> 2 H(+) + NADH(2-) + a 2,3,4-saturated fatty acid  (intracellular)
   Genes: MetaCyc_GJI5_2567_MONOMER or MetaCyc_GJI5_3411_MONOMER

164. MNXR22345_i, EC 1.1.1.35
   H(+) + NADH(2-) + 3-[(3aS,4S,5R,7aS)-5-hydroxy-7a-methyl-1-oxo-octahydro-1H-inden-4-yl]-3-oxopropanoyl-CoA <-> NAD(+) + 3-[(3aS,4S,5R,7aS)-5-hydroxy-7a-methyl-1-oxo-octahydro-1H-inden-4-yl]-3-hydroxypropanoyl-CoA  (intracellular)
   Genes: MetaCyc_GJI5_4112_MONOMER or MetaCyc_GJI5_2962_MONOMER

165. MNXR22344_i, EC 4.2.1.-
   H2O + (2E)-3-[(3aS,4S,5R,7aS)-5-hydroxy-7a-methyl-1-oxo-octahydro-1H-inden-4-yl]prop-2-enoyl-CoA <-> 3-[(3aS,4S,5R,7aS)-5-hydroxy-7a-methyl-1-oxo-octahydro-1H-inden-4-yl]-3-hydroxypropanoyl-CoA  (intracellular)

166. MNXR21331_i, EC 1.1.1.35
   H(+) + NADH(2-) + 4-hydroxybenzoyl-acetyl-CoA <-> 3-(4-hydroxyphenyl)-3-hydroxy-propionyl-CoA + NAD(+)  (intracellular)
   Genes: MetaCyc_GJI5_4112_MONOMER or MetaCyc_GJI5_2962_MONOMER

167. MNXR21330_i, EC 4.2.1.17
   H2O + 4-coumaroyl-CoA <-> 3-(4-hydroxyphenyl)-3-hydroxy-propionyl-CoA  (intracellular)
   Genes: MetaCyc_GJI5_4129_MONOMER or MetaCyc_GJI5_4130_MONOMER or MetaCyc_GJI5_4630_MONOMER or MetaCyc_GJI5_459_MONOMER or MetaCyc_GJI5_461_MONOMER or MetaCyc_GJI5_2618_MONOMER or MetaCyc_GJI5_3119_MONOMER or MetaCyc_GJI5_3274_MONOMER

168. MNXR62629_i, EC 1.1.1.35
   H(+) + NADH(2-) + 3-oxohexanoyl-CoA <-> (S)-3-hydroxyhexanoyl-CoA + NAD(+)  (intracellular)
   Genes: MetaCyc_GJI5_2962_MONOMER

169. MNXR62610_i, EC 1.1.1.35
   H(+) + NADH(2-) + 3-oxodecanoyl-CoA <-> (S)-3-hydroxydecanoyl-CoA + NAD(+)  (intracellular)
   Genes: MetaCyc_GJI5_2962_MONOMER

170. glycine:NAD+ oxidoreductase (deaminating) (MNXR7278_i), EC 1.4.1.1, 1.4.1.10
   H2O + glycine + NAD(+) <-> H(+) + NADH(2-) + NH4(+) + glyoxylate  (intracellular)
   Genes: MetaCyc_GJI5_101_MONOMER

171. MNXR62931_i, EC 1.4.3.19
   H(+) + 2-iminoacetate + H2O <-> NH4(+) + glyoxylate  (intracellular)

172. sarcosine:oxygen oxidoreductase (deaminating) (MNXR8029_i), EC 1.4.3.19
   H2O + sarcosine + dioxygen <-> hydrogen peroxide + methylammonium + glyoxylate  (intracellular)
   Genes: MetaCyc_GJI5_3998_MONOMER or MetaCyc_GJI5_3999_MONOMER or MetaCyc_GJI5_4000_MONOMER or MetaCyc_GJI5_4001_MONOMER or MetaCyc_GJI5_4263_MONOMER or MetaCyc_GJI5_4545_MONOMER

173. N-ethylglycine:oxygen oxidoreductase (deaminating) (MNXR8030_i), EC 1.4.3.19
   H2O + N-ethylglycine zwitterion + dioxygen <-> hydrogen peroxide + glyoxylate + ethylamine  (intracellular)
   Genes: MetaCyc_GJI5_4263_MONOMER or MetaCyc_GJI5_4545_MONOMER

174. nitrilotriacetate,FMNH2:oxygen oxidoreductase (glyoxylate-forming) (MNXR61228_i), EC 1.14.14.10
   H2O + ammoniodiacetate + flavin mononucleotide + glyoxylate <-> FMNH2 + dioxygen + nitrilotriacetate  (intracellular)
   Genes: MetaCyc_GJI5_3773_MONOMER or MetaCyc_GJI5_5476_MONOMER

175. Alkanal,reduced-FMN:oxygen oxidoreductase (1-hydroxylating, luminescing) (MNXR59497_i), EC 1.14.14.3
   2 H(+) + H2O + hnu + flavin mononucleotide + fatty acid anion <-> FMNH2 + aldehyde + dioxygen  (intracellular)
   Genes: MetaCyc_GJI5_6285_MONOMER or MetaCyc_GJI5_1027_MONOMER

176. primary_alcohol:NADP+ oxidoreductase (MNXR14636_i), EC 1.1.1.2, 1.1.1.71
   H(+) + aldehyde + NADPH <-> NADP(+) + a primary alcohol  (intracellular)
   Genes: MetaCyc_GJI5_4953_MONOMER or MetaCyc_GJI5_4986_MONOMER or MetaCyc_GJI5_5176_MONOMER or MetaCyc_GJI5_5541_MONOMER or MetaCyc_GJI5_5551_MONOMER

177. Glycerophosphodiester glycerophosphohydrolase (MNXR59196_i), EC 3.1.4.46
   H2O + glycerol 1-phosphodiester <-> H(+) + sn-glycerol 3-phosphate(2-) + a primary alcohol  (intracellular)
   Genes: MetaCyc_GJI5_4572_MONOMER or MetaCyc_GJI5_321_MONOMER

178. phosphate-monoester phosphohydrolase (MNXR56440_i), EC 3.1.3.1, 3.1.3.2
   a primary alcohol + phosphate <-> phosphate monoester (0) + H2O  (intracellular)
   Genes: MetaCyc_GJI5_160_MONOMER

179. alkane,reduced-flavoprotein:oxygen oxidoreductase (RH-hydroxylating) (MNXR59606_i), EC 1.14.14.1
   H2O + an oxidized flavoprotein + a primary alcohol <-> a reduced flavoprotein + A + dioxygen  (intracellular)
   Genes: MetaCyc_GJI5_5618_MONOMER

180. MNXR62547_i, EC 3.2.1.22
   A + alpha-D-galactose <-> H2O + alpha-D-galactoside  (intracellular)
   Genes: MetaCyc_GJI5_5599_MONOMER

181. MNXR61712_i, EC 3.2.1.52
   an N-acetyl-β-D-hexosaminide + H2O <-> an N-acetyl-β-D-hexosamine + A  (intracellular)
   Genes: MetaCyc_GJI5_994_MONOMER or MetaCyc_GJI5_2788_MONOMER

182. D-alanine:oxygen oxidoreductase (deaminating) (MNXR1423_i), EC 1.4.3.19, 1.4.3.3
   NH4(+) + hydrogen peroxide + pyruvate <-> D-alanine zwitterion + H2O + dioxygen  (intracellular)

183. UDP-N-acetylmuramoyl-L-alanyl-D-glutamyl-6-carboxy-L-lysyl-D-alanyl-D-alanine carboxypeptidase (MNXR60968_i), EC 3.4.17.8
   D-alanine zwitterion + UDP-N-acetylmuramoyl-L-alanyl-D-glutamyl-meso-2,6-diaminoheptanedioate-D-alanine(4-) <-> UDP-N-acetylmuramoyl-L-alanyl-D-glutamyl-6-carboxy-L-lysyl-D-alanyl-D-alanine + H2O  (intracellular)
   Genes: MetaCyc_GJI5_2804_MONOMER or MetaCyc_GJI5_3018_MONOMER or MetaCyc_GJI5_3260_MONOMER

184. MNXR62269_i, EC 2.7.8.-
   UDP-N-acetylmuramoyl-L-alanyl-D-glutamyl-6-carboxy-L-lysyl-D-alanyl-D-alanine + trans,octacis-decaprenyl phosphate <-> N-acetylmuramoyl-pentapeptide-diphospho-decaprenol + UMP(2-)  (intracellular)
   Genes: MetaCyc_GJI5_475_MONOMER

185. MNXR62270_i, EC 2.4.1.227
   H(+) + N-acetylglucosamine--N-acetylmuramyl-(pentapeptide) pyrophosphoryl-decaprenol + UDP <-> N-acetylmuramoyl-pentapeptide-diphospho-decaprenol + UDP-N-acetyl-alpha-D-glucosamine(2-)  (intracellular)
   Genes: MetaCyc_GJI5_478_MONOMER

186. UDP-N-acetyl-D-glucosamine:undecaprenyl-phosphate N-acetyl-D-glucosamine phosphotransferase (MNXR39721_i), EC 2.7.8.33
   UDP-N-acetyl-alpha-D-glucosamine(2-) + ditrans,octacis-undecaprenyl phosphate <-> N-acetyl-D-glucosaminyldiphospho-ditrans,octacis-undecaprenol + UMP(2-)  (intracellular)
   Genes: MetaCyc_GJI5_762_MONOMER

187. MNXR37458_i, EC 2.7.8.31
   UDP-D-glucose(2-) + ditrans,octacis-undecaprenyl phosphate <-> α-D-glucopyranosyl-diphosphoundecaprenol + UMP(2-)  (intracellular)
   Genes: MetaCyc_GJI5_5154_MONOMER

188. MNXR37391_i, EC 2.7.8.13
   ditrans,octacis-undecaprenyl phosphate + UDP-N-acetylmuramoyl-L-alanyl-γ-D-glutamyl-L-lysyl-D-alanine <-> N-acetylmuramoyl-L-alanyl-γ-D-glutamyl-L-lysyl- D-alanyl-diphosphoundecaprenol + UMP(2-)  (intracellular)
   Genes: MetaCyc_GJI5_475_MONOMER

189. MNXR62354_i, EC 2.4.1.227
   H(+) + N-acetylmuramoyl-L-alanyl-D-glutamyl-L-lysyl-D-alanine-diphosphoundecaprenyl-N-acetylglucosamine + UDP <-> N-acetylmuramoyl-L-alanyl-γ-D-glutamyl-L-lysyl- D-alanyl-diphosphoundecaprenol + UDP-N-acetyl-alpha-D-glucosamine(2-)  (intracellular)
   Genes: MetaCyc_GJI5_478_MONOMER

190. MNXR38095_i, EC 2.3.1.129
   UDP-N-acetyl-alpha-D-glucosamine(2-) + an (3R)-3-hydroxymyristoyl-[acp] <-> UDP-3-O-[(3R)-3-hydroxytetradecanoyl]-N-acetyl-alpha-D-glucosamine + holo-[acyl-carrier protein]  (intracellular)
   Genes: MetaCyc_GJI5_1320_MONOMER

191. MNXR63775_i, EC 3.1.2.14
   H2O + a stearoyl-[acp] <-> H(+) + stearate + holo-[acyl-carrier protein]  (intracellular)

192. MNXR37890_i, EC 3.1.2.14
   H(+) + cis-vaccenate + holo-[acyl-carrier protein] <-> a cis-vaccenoyl-[acp] + H2O  (intracellular)

193. MNXR23894_i
   H(+) + a cis-vaccen-2-enoyl-[acp] + NADPH <-> a cis-vaccenoyl-[acp] + NADP(+)  (intracellular)

194. RXN-14040
   2 reduced ferredoxin + NADP(+) + H(+) <-> 2 oxidized ferredoxin + NADPH  (intracellular)
   Genes: MetaCyc_GJI5_3392_MONOMER

195. 3-(indol-3-yl)pyruvate:ferredoxin oxidoreductase (decarboxylating,CoA-indole-acetylating) (MNXR8401_i), EC 1.2.7.8
   CO(2) + reduced ferredoxin + indol-3-ylacetyl-CoA(4-) <-> CoA + oxidized ferredoxin + 3-(indol-3-yl)pyruvate  (intracellular)
   Genes: MetaCyc_GJI5_232_MONOMER

196. Ferredoxin:NADP+ oxidoreductase (MNXR2293_i), EC 1.18.1.2
   H(+) + 2 reduced ferredoxin + NADP(+) <-> 2 oxidized ferredoxin + NADPH  (intracellular)
   Genes: MetaCyc_GJI5_1714_MONOMER

197. plastocyanin:ferredoxin oxidoreductase (light-dependent) (MNXR61180_i), EC 1.97.1.12
   reduced ferredoxin + an oxidized plastocyanin <-> oxidized ferredoxin + hnu + a reduced plastocyanin  (intracellular)

198. MNXR26753_i, EC 1.10.3.9
   2 plastoquinol-9 + dioxygen <-> 2 plastoquinone-9 + 2 H2O + 4 hnu  (intracellular)

199. MNXR62581_i, EC 1.6.5.2
   H(+) + plastoquinone-9 + NADPH <-> plastoquinol-9 + NADP(+)  (intracellular)

200. Plastoquinol:oxidized-plastocyanin oxidoreductase (MNXR60778_i), EC 1.10.9.1, 1.10.99.1
   2 H(+) + plastoquinol-9 + 2 an oxidized plastocyanin <-> 4 H(+) + plastoquinone-9 + 2 a reduced plastocyanin  (intracellular)

201. MNXR32099_i, EC 1.3.1.54
   H(+) + NADPH + precorrin-6A <-> NADP(+) + precorrin-6B  (intracellular)
   Genes: MetaCyc_GJI5_1876_MONOMER

202. MNXR20356_i, EC 1.18.1.2
   H(+) + an oxidized flavodoxin + NADPH <-> a reduced flavodoxin + NADP(+)  (intracellular)
   Genes: MetaCyc_GJI5_3392_MONOMER

203. MNXR24363_i
   H2O + dCTP(3-) + an oxidized flavodoxin <-> a reduced flavodoxin + CTP(3-)  (intracellular)

204. MNXR24364_i
   H2O + an oxidized flavodoxin + dUTP(3-) <-> UTP (3-) + a reduced flavodoxin  (intracellular)

205. MNXR24365_i
   H2O + dATP + an oxidized flavodoxin <-> ATP + a reduced flavodoxin  (intracellular)

206. RXN-13837
   7-oxoheptanoyl-[acyl-carrier-protein]: + an oxidized flavodoxin + H2O <-> a pimelyl-[acp] + a reduced flavodoxin + H(+)  (intracellular)

207. MNXR21513_i, EC 3.1.1.85
   H(+) + a pimelyl-[acp] + methanol <-> a pimelyl-[acp] methyl ester + H2O  (intracellular)

208. MNXR21512_i, EC 1.3.1.10
   H(+) + an enoylpimelyl-[acp] methyl ester + NADPH <-> a pimelyl-[acp] methyl ester + NADP(+)  (intracellular)

209. MNXR37828_i, EC 1.14.13.-
   3 H(+) + NADP(+) + divinyl protochlorophyllide a <-> NADPH + 131-oxo-magnesium-protoporphyrin IX 13-monomethyl ester  (intracellular)

210. MNXR37827_i, EC 1.14.13.-
   3 H(+) + NADP(+) + 131-oxo-magnesium-protoporphyrin IX 13-monomethyl ester <-> NADPH + 131-hydroxy-magnesium-protoporphyrin IX 13-monomethyl ester  (intracellular)

211. MNXR52397_i, EC 1.14.13.-
   H2O + NADPH + magnesium-protoporphyrin IX 13-monomethyl ester <-> 3 H(+) + NADP(+) + 131-hydroxy-magnesium-protoporphyrin IX 13-monomethyl ester  (intracellular)

212. MNXR20967_i, EC 1.3.1.10
   H(+) + a trans-Δ3-cis-Δ7-tetradecenoyl-[acp] + NADPH <-> a cis-Δ7-tetradecenoyl-[acp] + NADP(+)  (intracellular)

213. MNXR37316_i, EC 2.3.1.41
   a 3-oxo-cis-Δ9-hexadecenoyl-[acp] + CO(2) + holo-[acyl-carrier protein] <-> a cis-Δ7-tetradecenoyl-[acp] + a malonyl-[acp]  (intracellular)

214. MNXR64047_i, EC 2.3.1.41
   a cis-delta13-C32:1-[acp] + a malonyl-[acp] <-> a cis-delta15-3-oxo-C34:1-[acp] + CO(2) + holo-[acyl-carrier protein]  (intracellular)

215. MNXR64051_i, EC 1.1.1.100
   H(+) + a cis-delta15-3-oxo-C34:1-[acp] + NADPH <-> a cis-delta15-3-hydroxyC34:1-[acp] + NADP(+)  (intracellular)
   Genes: MetaCyc_GJI5_978_MONOMER or MetaCyc_GJI5_2837_MONOMER

216. MNXR20971_i, EC 1.3.1.10
   H(+) + a trans-Δ3-cis-Δ9-hexadecenoyl-[acp] + NADPH <-> NADP(+) + a palmitoleoyl-[acp]  (intracellular)

217. MNXR63636_i, EC 1.2.1.76
   H(+) + NADPH + succinyl-CoA <-> CoA + 4-oxobutanoate + NADP(+)  (intracellular)
   Genes: MetaCyc_GJI5_4442_MONOMER or MetaCyc_GJI5_4529_MONOMER or MetaCyc_GJI5_5552_MONOMER

218. MNXR62624_i, EC 1.1.1.36
   H(+) + β-ketovaleryl-CoA + NADPH <-> (R)-3-hydroxyvaleryl-CoA + NADP(+)  (intracellular)
   Genes: MetaCyc_GJI5_5532_MONOMER

219. MNXR62894_i, EC 1.1.1.36
   H(+) + 3-oxo-fatty acyl-CoA(4-) + NADPH <-> NADP(+) + a (3R)-3-hydroxyacyl-CoA  (intracellular)
   Genes: MetaCyc_GJI5_5532_MONOMER

220. MNXR22956_i, EC 4.2.1.17
   a cis-2-enoyl-CoA + H2O <-> a (3R)-3-hydroxyacyl-CoA  (intracellular)
   Genes: MetaCyc_GJI5_4129_MONOMER or MetaCyc_GJI5_4130_MONOMER or MetaCyc_GJI5_4630_MONOMER or MetaCyc_GJI5_459_MONOMER or MetaCyc_GJI5_461_MONOMER or MetaCyc_GJI5_2618_MONOMER or MetaCyc_GJI5_3119_MONOMER or MetaCyc_GJI5_3274_MONOMER

221. MNXR22911_i, EC 4.2.1.119
   H2O + a trans-2-enoyl-CoA <-> a (3R)-3-hydroxyacyl-CoA  (intracellular)
   Genes: MetaCyc_GJI5_4129_MONOMER or MetaCyc_GJI5_4130_MONOMER or MetaCyc_GJI5_4630_MONOMER or MetaCyc_GJI5_459_MONOMER or MetaCyc_GJI5_461_MONOMER or MetaCyc_GJI5_2618_MONOMER or MetaCyc_GJI5_3119_MONOMER or MetaCyc_GJI5_3274_MONOMER

222. MNXR63284_i, EC 1.1.1.36
   H(+) + NADPH + acetoacetyl-CoA <-> (R)-3-hydroxybutanoyl-CoA(4-) + NADP(+)  (intracellular)
   Genes: MetaCyc_GJI5_4112_MONOMER

223. MNXR63991_i, EC 2.3.1.-
   CoA + a poly-β-hydroxybutyrate <-> (R)-3-hydroxybutanoyl-CoA(4-) + a poly-β-hydroxybutyrate  (intracellular)
   Genes: MetaCyc_GJI5_1507_MONOMER

224. MNXR61633_i, EC 3.1.1.75
   (R)-3-hydroxybutanoate + a poly-β-hydroxybutyrate <-> H2O + a poly-β-hydroxybutyrate  (intracellular)
   Genes: MetaCyc_GJI5_4507_MONOMER or MetaCyc_GJI5_2715_MONOMER

225. reduced-riboflavin:NADP+ oxidoreductase (MNXR2261_i), EC 1.5.1.30, 1.5.1.41
   2 H(+) + riboflavin + NADPH <-> H(+) + reduced riboflavin + NADP(+)  (intracellular)
   Genes: MetaCyc_GJI5_6284_MONOMER or MetaCyc_GJI5_6128_MONOMER or MetaCyc_GJI5_3975_MONOMER

226. MNXR64075_i, EC 1.1.1.100
   H(+) + a cis,cis-delta11,23-3-oxo-C42:2-[acp] + NADPH <-> a cis,cis-delta11,23-3-hydroxyC42:2-[acp] + NADP(+)  (intracellular)
   Genes: MetaCyc_GJI5_978_MONOMER or MetaCyc_GJI5_2837_MONOMER

227. MNXR23874_i, EC 1.1.1.100
   H(+) + NADPH + a 3-oxo-dodecanoyl-[acp] <-> a (R)-3-hydroxydodecanoyl-[acp] + NADP(+)  (intracellular)
   Genes: MetaCyc_GJI5_978_MONOMER or MetaCyc_GJI5_2837_MONOMER

228. MNXR64058_i, EC 1.1.1.100
   H(+) + a cis,cis-delta5,17-3-oxo-C36:2-[acp] + NADPH <-> a cis,cis-delta5,17-3-hydroxyC36:2[acp] + NADP(+)  (intracellular)
   Genes: MetaCyc_GJI5_978_MONOMER or MetaCyc_GJI5_2837_MONOMER

229. MNXR64025_i, EC 1.1.1.100
   H(+) + a cis,cis-delta17,35-3-oxo-C54:2-[acp] + NADPH <-> a cis,cis-delta17,35-3-hydroxyC54:2-[acp] + NADP(+)  (intracellular)
   Genes: MetaCyc_GJI5_978_MONOMER or MetaCyc_GJI5_2837_MONOMER

230. MNXR23871_i, EC 1.1.1.100
   H(+) + NADPH + a 3-oxo-decanoyl-[acp] <-> NADP(+) + an (R)-3-hydroxydecanoyl-[acp]  (intracellular)
   Genes: MetaCyc_GJI5_978_MONOMER or MetaCyc_GJI5_2837_MONOMER

231. MNXR20342_i, EC 4.2.1.59
   H2O + a trans-Δ2-decenoyl-[acp] <-> an (R)-3-hydroxydecanoyl-[acp]  (intracellular)

232. MNXR1262_i
   H(+) + cobalt-precorrin-6A + NADPH <-> cobalt-precorrin-6B + NADP(+)  (intracellular)
   Genes: MetaCyc_GJI5_1876_MONOMER

233. MNXR17541_i, EC 2.1.1.-
   H(+) + S-adenosyl-L-homocysteine + cobalt-precorrin-7 <-> S-adenosyl-L-methionine + cobalt-precorrin-6B  (intracellular)
   Genes: MetaCyc_GJI5_1877_MONOMER

234. MNXR4115_i, EC 2.1.1.130
   H(+) + precorrin-3A(7-) + S-adenosyl-L-homocysteine <-> S-adenosyl-L-methionine + precorrin-2(7-)  (intracellular)
   Genes: MetaCyc_GJI5_1880_MONOMER

235. MNXR63613_i, EC 4.99.1.3
   4 H(+) + cobalt-precorrin-2 <-> precorrin-2(7-) + Co(2+)  (intracellular)
   Genes: MetaCyc_GJI5_2881_MONOMER

236. RXN-13826
   precorrin-7: C44H52N4O14 + S-adenosyl-L-methionine <-> precorrin-8X(7-) + S-adenosyl-L-homocysteine + 2 H(+)  (intracellular)
   Genes: MetaCyc_GJI5_1877_MONOMER

237. RXN-13824
   precorrin-6B + S-adenosyl-L-methionine <-> precorrin-7: C44H52N4O14 + S-adenosyl-L-homocysteine + CO(2) + 3 H(+)  (intracellular)
   Genes: MetaCyc_GJI5_1877_MONOMER

238. MNXR57541_i, EC 2.1.1.221
   H(+) + S-adenosyl-L-homocysteine + N1-methylguanine9 in tRNA <-> guanine9 in tRNA + S-adenosyl-L-methionine  (intracellular)
   Genes: MetaCyc_GJI5_928_MONOMER

239. MNXR57540_i, EC 2.1.1.228
   H(+) + S-adenosyl-L-homocysteine + N1-methylguanine37 in tRNA <-> guanine37 in tRNA + S-adenosyl-L-methionine  (intracellular)
   Genes: MetaCyc_GJI5_928_MONOMER

240. MNXR23773_i, EC 2.1.1.163
   H(+) + menaquinol-10 + S-adenosyl-L-homocysteine <-> S-adenosyl-L-methionine + demethylmenaquinol-10  (intracellular)
   Genes: MetaCyc_GJI5_3765_MONOMER

241. MNXR23702_i, EC 2.1.1.163
   H(+) + menaquinol-9 + S-adenosyl-L-homocysteine <-> S-adenosyl-L-methionine + demethylmenaquinol-9  (intracellular)
   Genes: MetaCyc_GJI5_3765_MONOMER

242. MNXR23774_i, EC 2.1.1.163
   H(+) + menaquinol-11 + S-adenosyl-L-homocysteine <-> S-adenosyl-L-methionine + demethylmenaquinol-11  (intracellular)
   Genes: MetaCyc_GJI5_3765_MONOMER

243. MNXR1632_i, EC 2.1.1.64
   H(+) + S-adenosyl-L-homocysteine + ubiquinol-8 <-> S-adenosyl-L-methionine + 3-demethylubiquinol-8  (intracellular)
   Genes: MetaCyc_GJI5_194_MONOMER or MetaCyc_GJI5_893_MONOMER

244. MNXR62055_i, EC 1.14.-.-
   H2O + 3-demethylubiquinol-8 + an oxidized electron acceptor <-> 5-methoxy-2-methyl-3-octaprenylhydroquinone + AH2 + dioxygen  (intracellular)
   Genes: MetaCyc_GJI5_441_MONOMER

245. MNXR36762_i, EC 2.1.1.201
   H(+) + 5-methoxy-2-methyl-3-octaprenylhydroquinone + S-adenosyl-L-homocysteine <-> S-adenosyl-L-methionine + 6-methoxy-2-octaprenylhydroquinone  (intracellular)
   Genes: MetaCyc_GJI5_4296_MONOMER or MetaCyc_GJI5_5254_MONOMER

246. MNXR36761_i, EC 1.14.13.-
   H2O + NADP(+) + 6-methoxy-2-octaprenylhydroquinone <-> H(+) + 2-methoxy-6-(all-trans-octaprenyl)phenol + dioxygen + NADPH  (intracellular)
   Genes: MetaCyc_GJI5_601_MONOMER

247. MNXR37809_i, EC 1.13.11.11, 1.13.11.52
   2 H(+) + dioxygen + L-tryptophan zwitterion <-> N-formylkynurenine  (intracellular)
   Genes: MetaCyc_GJI5_2989_MONOMER

248. MNXR37029_i, EC 3.5.1.9
   H2O + N-formylkynurenine <-> 3 H(+) + L-kynurenine zwitterion + formate  (intracellular)
   Genes: MetaCyc_GJI5_2987_MONOMER

249. Formyl-L-methionyl peptide amidohydrolase (MNXR7342_i), EC 3.5.1.88
   H2O + formyl-L-methionyl peptide <-> H(+) + formate + methionyl peptide  (intracellular)
   Genes: MetaCyc_GJI5_1303_MONOMER or MetaCyc_GJI5_3462_MONOMER

250. MNXR63855_i, EC 2.8.3.16
   formate + oxalyl-CoA(5-) <-> oxalate(2-) + formyl-CoA  (intracellular)
   Genes: MetaCyc_GJI5_4457_MONOMER

251. MNXR62057_i, EC 4.1.1.8
   H(+) + oxalyl-CoA(5-) <-> CO(2) + formyl-CoA  (intracellular)
   Genes: MetaCyc_GJI5_2657_MONOMER

252. Cyanate aminohydrolase (MNXR1328_i), EC 4.2.1.104
   H(+) + 2 CO(2) + NH4(+) <-> 3 H(+) + isocyanic acid + bicarbonate  (intracellular)
   Genes: MetaCyc_GJI5_4467_MONOMER

253. MNXR6776_i, EC 4.1.1.31
   oxaloacetate + phosphate <-> bicarbonate + phosphoenolpyruvate  (intracellular)
   Genes: MetaCyc_GJI5_2842_MONOMER

254. MNXR22361_i, EC 6.4.1.-
   H(+) + 3-oxo-24-(isopropanoyl)-cholest-4,24-dien-26-oyl-CoA + ADP + phosphate <-> 3-oxo-24-ethyl-cholest-4,24-dien-26-oyl-CoA + ATP + bicarbonate  (intracellular)

255. MNXR62687_i, EC 1.3.99.-
   3-oxo-24-ethyl-cholest-4,24-dien-26-oyl-CoA + AH2 <-> 3-oxo-24-ethyl-cholest-4-en-26-oyl-CoA + an oxidized electron acceptor  (intracellular)

256. MNXR22363_i, EC 6.2.1.-
   2 H(+) + 3-oxo-24-ethyl-cholest-4-en-26-oate + CoA + ATP <-> 3-oxo-24-ethyl-cholest-4-en-26-oyl-CoA + diphosphate(3-) + AMP  (intracellular)

257. MNXR22988_i, EC 6.2.1.3
   diphosphate(3-) + AMP + acyl-CoA <-> CoA + ATP + oleate  (intracellular)
   Genes: MetaCyc_GJI5_4126_MONOMER or MetaCyc_GJI5_4657_MONOMER or MetaCyc_GJI5_4705_MONOMER or MetaCyc_GJI5_467_MONOMER or MetaCyc_GJI5_1406_MONOMER or MetaCyc_GJI5_1942_MONOMER or MetaCyc_GJI5_2344_MONOMER

258. MNXR22237_i, EC 3.1.1.1
   H2O + an all-trans-retinyl ester <-> oleate + all-trans-retinol  (intracellular)
   Genes: MetaCyc_GJI5_3804_MONOMER or MetaCyc_GJI5_1389_MONOMER

259. MNXR58323_i, EC 1.14.19.-, 1.14.19.6
   2 H2O + linoleate + an oxidized electron acceptor <-> AH2 + oleate + dioxygen  (intracellular)
   Genes: MetaCyc_GJI5_2922_MONOMER or MetaCyc_GJI5_3069_MONOMER

260. MNXR63618_i
   H(+) + ascorbate + AH2 <-> L-sorbosone 1,4-lactone + an oxidized electron acceptor  (intracellular)
   Genes: MetaCyc_GJI5_3813_MONOMER or MetaCyc_GJI5_925_MONOMER

261. MNXR63617_i
   L-xylo-hexos-2-ulose <-> L-sorbosone 1,4-lactone  (intracellular)

262. Isoquinoline:acceptor 1-oxidoreductase (hydroxylating) (MNXR56450_i), EC 1.3.99.16
   H2O + isoquinoline + an oxidized electron acceptor <-> AH2 + isoquinolin-1(2H)-one  (intracellular)
   Genes: MetaCyc_GJI5_3816_MONOMER

263. formate:acceptor oxidoreductase (MNXR57340_i), EC 1.1.99.33
   H(+) + formate + an oxidized electron acceptor <-> CO(2) + AH2  (intracellular)
   Genes: MetaCyc_GJI5_4363_MONOMER or MetaCyc_GJI5_4365_MONOMER or MetaCyc_GJI5_881_MONOMER or MetaCyc_GJI5_882_MONOMER or MetaCyc_GJI5_883_MONOMER

264. MNXR57578_i, EC 4.1.99.19
   2 H(+) + 2-iminoacetate + 5'-deoxyadenosine + L-methionine zwitterion + 4-methylphenol + an oxidized electron acceptor <-> S-adenosyl-L-methionine + AH2 + L-tyrosine zwitterion  (intracellular)

265. AMP,sulfite:acceptor oxidoreductase (adenosine-5'-phosphosulfate-forming) (MNXR56711_i), EC 1.8.99.2
   2 H(+) + AMP + HSO(3)(-) + an oxidized electron acceptor <-> AH2 + adenosine 5'-phosphosulfate  (intracellular)
   Genes: MetaCyc_GJI5_2885_MONOMER

266. hydrogen:(acceptor) oxidoreductase (MNXR57817_i), EC 1.12.1.2, 1.12.2.1, 1.12.99.6
   AH2 <-> an oxidized electron acceptor + H2  (intracellular)
   Genes: MetaCyc_GJI5_2533_MONOMER

267. MNXR62003_i, EC 1.1.99.13
   AH2 + 3'-ketolactose <-> an oxidized electron acceptor + alpha-lactose  (intracellular)

268. ammonia monooxygenase (MNXR61178_i), EC 1.14.99.39
   H2O + hydroxylamine + an oxidized electron acceptor <-> NH4(+) + AH2 + dioxygen  (intracellular)

269. MNXR61902_i, EC 3.5.1.44
   H2O + a [protein]-L-glutamine <-> NH4(+) + peptidyl-glutamate  (intracellular)
   Genes: MetaCyc_GJI5_188_MONOMER

270. MNXR61903_i, EC 2.1.1.80
   S-adenosyl-L-methionine + peptidyl-glutamate <-> a protein-L-glutamate--O5-methyl-ester + S-adenosyl-L-homocysteine  (intracellular)
   Genes: MetaCyc_GJI5_5494_MONOMER or MetaCyc_GJI5_187_MONOMER or MetaCyc_GJI5_1204_MONOMER

271. MNXR62022_i, EC 3.1.1.61
   methanol + peptidyl-glutamate <-> a protein-L-glutamate--O5-methyl-ester + H2O  (intracellular)
   Genes: MetaCyc_GJI5_5195_MONOMER or MetaCyc_GJI5_189_MONOMER or MetaCyc_GJI5_1203_MONOMER

272. MNXR62488_i, EC 2.1.1.163
   H(+) + menaquinol-7 + S-adenosyl-L-homocysteine <-> S-adenosyl-L-methionine + demethylmenaquinol-7  (intracellular)
   Genes: MetaCyc_GJI5_3765_MONOMER

273. MNXR63708_i, EC 2.5.1.74
   H(+) + all-trans-Heptaprenyl diphosphate + 1,4-dihydroxy-2-naphthoate <-> diphosphate(3-) + CO(2) + demethylmenaquinol-7  (intracellular)

274. MNXR61479_i, EC 1.2.7.2
   CO(2) + reduced ferredoxin + propanoyl-CoA <-> CoA + 2-oxobutanoate + oxidized ferredoxin  (intracellular)
   Genes: MetaCyc_GJI5_3305_MONOMER

275. MNXR61996_i, EC 2.3.1.-
   formate + propanoyl-CoA <-> CoA + 2-oxobutanoate  (intracellular)

276. RXN-14033
   alpha-aminobutyric acid + H2O <-> 2-oxobutanoate + NH4(+) + 2 H(+)  (intracellular)
   Genes: MetaCyc_GJI5_5459_MONOMER

277. MNXR21397_i, EC 6.3.1.-
   H(+) + diphosphate(3-) + N-acetylmuramoyl-L-alanyl-D-isoglutaminyl-N-(β-D-asparaginyl)-L-lysyl-D-alanyl-D-alanine-diphosphoundecaprenyl-N-acetylglucosamine + AMP <-> N-acetylmuramoyl-L-alanyl-D-isoglutaminyl-N-(β-D-asparatyl)-L-lysyl-D-alanyl-D-alanine-diphosphoundecaprenyl-N-acetylglucosamine + NH4(+) + ATP  (intracellular)
   Genes: MetaCyc_GJI5_4174_MONOMER

278. MNXR61471_i, EC 1.7.2.2
   7 H(+) + nitrite + 6 a reduced c-type cytochrome <-> NH4(+) + 2 H2O + 6 ferricytochrome c  (intracellular)
   Genes: MetaCyc_GJI5_2887_MONOMER

279. MNXR61472_i, EC 1.7.2.3
   H2O + 2 ferricytochrome c + trimethylamine <-> 2 H(+) + 2 a reduced c-type cytochrome + trimethylamine N-oxide  (intracellular)
   Genes: MetaCyc_GJI5_304_MONOMER

280. MNXR63084_i
   a reduced c-type cytochrome + an oxidized cytochrome c554 <-> a reduced cytochrome c554 + ferricytochrome c  (intracellular)

281. MNXR61999_i, EC 1.1.2.3
   (S)-lactate + 2 ferricytochrome c <-> 2 a reduced c-type cytochrome + pyruvate  (intracellular)
   Genes: MetaCyc_GJI5_5427_MONOMER or MetaCyc_GJI5_2180_MONOMER

282. MNXR62051_i, EC 1.7.2.1
   H2O + nitric oxide + ferricytochrome c <-> 2 H(+) + nitrite + a reduced c-type cytochrome  (intracellular)
   Genes: MetaCyc_GJI5_2887_MONOMER

283. MNXR61914_i, EC 1.9.3.1
   2 H2O + 4 ferricytochrome c <-> 4 a reduced c-type cytochrome + dioxygen  (intracellular)
   Genes: MetaCyc_GJI5_5212_MONOMER or MetaCyc_GJI5_1524_MONOMER or MetaCyc_GJI5_3215_MONOMER or MetaCyc_GJI5_3220_MONOMER